# Cell wall organisation > hemicellulose > xylan > modification and degradation

Organism: Zea mays
Source: MapMan bin assignment (PLAZA 5.0)

Cell wall organisation > hemicellulose > xylan > modification and degradation > O-acetyltransferase (RWA) (8):
LOC100384114, LOC103630788, LOC103646881, LOC109941464, Zm00001eb068840, Zm00001eb182580, Zm00001eb412180, Zm00001eb428250

Cell wall organisation > hemicellulose > xylan > modification and degradation > xylan O-acetyltransferase (XOAT) (17):
LOC100191843, LOC100191913, LOC100272706, LOC100275422, LOC100276738, LOC100278892, LOC100382326, LOC100382706, LOC100383800, LOC100501717, LOC103629068, LOC103634496, LOC103640532, LOC103654273, Zm00001eb048070, Zm00001eb404820, Zm00001eb441830

Cell wall organisation > hemicellulose > xylan > modification and degradation > glucuronoxylan 4-O-methyltransferase (2):
- LOC103640992 (glucuronoxylan 4-O-methyltransferase 1)
- LOC100280988 (glucuronoxylan 4-O-methyltransferase 1)

Cell wall organisation > hemicellulose > xylan > modification and degradation > endo-beta-1,4-xylanase (5):
LOC100281198, LOC100281517, LOC103625996, LOC103627191, LOC103632299

Identifier: 21.2.2.2
Parent bin: Cell wall organisation > hemicellulose > xylan
Child terms with annotated genes: Cell wall organisation > hemicellulose > xylan > modification and degradation > O-acetyltransferase (RWA) (8); Cell wall organisation > hemicellulose > xylan > modification and degradation > xylan O-acetyltransferase (XOAT) (17); Cell wall organisation > hemicellulose > xylan > modification and degradation > glucuronoxylan 4-O-methyltransferase (2); Cell wall organisation > hemicellulose > xylan > modification and degradation > endo-beta-1,4-xylanase (5)
